One subsystem of Gut microbiome atlas model msp_0664, a genome-scale metabolic model of unclassified Ruminococcaceae (metagenomic species pangenome msp_0664): 11 reactions.
The model file names no subsystems; reactions are grouped by the subsystem or pathway that their identifiers have in BiGG, VMH, KEGG or MetaCyc, so a group may be only a fragment of its pathway.

reaction | equation | compartment | EC | gene rule | PMID
beta-D-Glucoside glucohydrolase | H2O + CELB → 2 beta-D-Glucose | cytosol | 3.2.1.21 | - | -
1,4-beta-D-Glucan glucohydrolase | H2O + CELB → 2 D-Glucose | cytosol | 3.2.1.74, 3.2.1.21 | - | -
Amylomaltase (maltotriose) | Maltose + Amylotriose ⇌ D-Glucose + Maltotetraose | cytosol | 2.4.1.25 | - | -
Amylomaltase (maltotetraose) | Maltose + Maltotetraose ⇌ D-Glucose + Maltopentaose | cytosol | 2.4.1.25 | - | -
Amylomaltase (maltopentaose) | Maltose + Maltopentaose ⇌ D-Glucose + Maltohexaose | cytosol | 2.4.1.25 | - | -
beta-D-Glucose 1-phosphate 1,6-phosphomutase | beta-D-Glucose 1-phosphate ⇌ beta-D-Glucose 6-phosphate | cytosol | 5.4.2.6 | - | -
1,4-alpha-D-Glucan:orthophosphate alpha-D-glucosyltransferase | Phosphate + H+ + Starch ⇌ Glucose-1-phosphate + Amylose | cytosol | 2.4.1.1 | - | -
ATP:alpha-D-glucose-1-phosphate adenyltransferase | ATP + Glucose-1-phosphate ⇌ PPi + ADPglucose | cytosol | 2.7.7.27 | - | -
D-Glucoside glucohydrolase | H2O + D-Glucoside → D-Glucose + ROH | cytosol | 3.2.1.21 | - | -
1,4-alpha-D-Glucan maltohydrolase | Starch → 4 D-Glucose + Maltose | cytosol | 3.2.1.2 | - | -
alpha-D-Glucoside glucohydrolase | H2O + Maltose → 2 D-Glucose | cytosol | 3.2.1.20 | - | -

Subsystem: Starch and sucrose metabolism